AGORA2 Bifidobacterium pseudocatenulatum ERR2221142: Methionine and cysteine metabolism
Organism: Bifidobacterium pseudocatenulatum ERR2221142
14 reactions and 13 genes.

reaction | equation | compartment | EC | gene rule | PMID
5MTHCYST: Methyltransferase | 5 Methyltetrahydropteroyltri L glutamate + S-Adenosyl-L-homocysteine + proton <=> S-Adenosyl-L-methionine + Tetrahydropteroyltri L glutamate | cytosol | 2.1.1.- | ERR2221142.contigs.RAST.CDS.999 | -
AHCYSNS_r: S-adenosylhomocysteine nucleosidase reversible | S-Adenosyl-L-homocysteine + Water <=> Adenine + S-Ribosyl-L-homocysteine | cytosol | 3.2.2.9 | ERR2221142.contigs.RAST.CDS.1429 and ERR2221142.contigs.RAST.CDS.1429 | -
RHCCE: S-ribosylhomocysteine cleavage enzyme | S-Ribosyl-L-homocysteine => 4,5-dihydroxy-2,3-pentanedione + L-homocysteine | cytosol | 4.4.1.21 | ERR2221142.contigs.RAST.CDS.1653 | -
AHSERL3: O-Acetyl-L-homoserine acetate-lyase | O-Acetyl-L-homoserine + Reduced thioredoxin + thiosulfate(2-) <=> Acetate + proton + L-homocysteine + Sulfite + Oxidized thioredoxin | cytosol | 2.5.1.49 | ERR2221142.contigs.RAST.CDS.1785 or ERR2221142.contigs.RAST.CDS.1591 | -
CYSTS: Cystathionine Beta-Synthase | L-homocysteine + L-serine => L-cystathionine + Water | cytosol | 4.2.1.22 | ERR2221142.contigs.RAST.CDS.1649 | -
CYSTGL: Cystathionine G-Lyase | L-cystathionine + Water => 2-Oxobutanoate + L-cysteine + Ammonium | cytosol | 4.4.1.1 | ERR2221142.contigs.RAST.CDS.1672 or ERR2221142.contigs.RAST.CDS.1650 or ERR2221142.contigs.RAST.CDS.1875 | -
CYSDS: Cysteine Desulfhydrase | L-cysteine + Water => Hydrogen sulfide + Ammonium + Pyruvate | cytosol | 4.4.1.1 | ERR2221142.contigs.RAST.CDS.1672 or ERR2221142.contigs.RAST.CDS.1875 or ERR2221142.contigs.RAST.CDS.1650 | -
AHSERL2: O-acetylhomoserine (thiol)-lyase | O-Acetyl-L-homoserine + Hydrogen sulfide => Acetate + proton + L-homocysteine | cytosol | 2.5.1.49 | ERR2221142.contigs.RAST.CDS.1591 or ERR2221142.contigs.RAST.CDS.1785 | -
MTHPTGHM: 5 methyltetrahydropteroyltriglutamate homocysteine S methyltransferase | 5 Methyltetrahydropteroyltri L glutamate + L-homocysteine => L-methionine + Tetrahydropteroyltri L glutamate | cytosol | 2.1.1.14 | ERR2221142.contigs.RAST.CDS.999 | -
METAT: Methionine Adenosyltransferase | ATP + Water + L-methionine => S-Adenosyl-L-methionine + hydrogenphosphate + Diphosphate | cytosol | 2.5.1.6 | ERR2221142.contigs.RAST.CDS.1718 | -
SHSL2: O-succinylhomoserine lyase (H2S), irreversible | Hydrogen sulfide + O-Succinyl-L-homoserine => proton + L-homocysteine + Succinate | cytosol | 4.2.99.9 | ERR2221142.contigs.RAST.CDS.1591 or ERR2221142.contigs.RAST.CDS.1785 | -
CYSTL: cystathionine b-lyase | L-cystathionine + Water => L-homocysteine + Ammonium + Pyruvate | cytosol | 4.4.1.8 | ERR2221142.contigs.RAST.CDS.274 | -
HSST: homoserine O-succinyltransferase | L-homoserine + Succinyl-CoA => Coenzyme A + O-Succinyl-L-homoserine | cytosol | 2.3.1.46 | ERR2221142.contigs.RAST.CDS.142 | -
r0060: L-Serine Ammonia-Lyase Ec:4.3.1.17 | L-serine => Ammonium + Pyruvate | cytosol | 4.3.1.17 | ERR2221142.contigs.RAST.CDS.1843 and ERR2221142.contigs.RAST.CDS.1843 | -